Propanoate metabolism - Solwaraspora sp. WMMA2056
KEGG pathway solw00640
Organism: Solwaraspora sp. WMMA2056
The steps and any description are KEGG's general ones. This genome's genes are matched to them by orthology.
Only part of this genome's gene assignments is listed here.
Class: Metabolism > Carbohydrate metabolism

Reactions
  (R)-Methylmalonyl-CoA <=> Succinyl-CoA (R00833, EC 5.4.99.2). Catalysed by methylmalonyl-CoA mutase: scpA (O7608_20245).
  Propanoyl-CoA <=> Propionyladenylate. Propionyladenylate + CoA <=> AMP + Propanoyl-CoA (R00926, EC 6.2.1.1). Catalysed by acetyl-CoA synthetase: acs (O7608_06330).
  Propionyladenylate <=> Propanoate. ATP + Propanoate <=> Diphosphate + Propionyladenylate (R01354, EC 6.2.1.1). Catalysed by acetyl-CoA synthetase: acs.
  Thiamin diphosphate + 2-Oxobutanoate => 2-(alpha-Hydroxypropyl)thiamine diphosphate. 2-Oxobutanoate + Thiamin diphosphate <=> 2-(alpha-Hydroxypropyl)thiamine diphosphate + CO2 (R10996, EC 1.2.4.4). Catalysed by 2-oxoisovalerate dehydrogenase E1 component subunit alpha: pdhA (O7608_04160).
  2-(alpha-Hydroxypropyl)thiamine diphosphate + Enzyme N6-(lipoyl)lysine <=> Enzyme N6-(S-propyldihydrolipoyl)lysine + Thiamin diphosphate (R10997, EC 1.2.4.4). Catalysed by 2-oxoisovalerate dehydrogenase E1 component subunit alpha: pdhA.
  Enzyme N6-(dihydrolipoyl)lysine => Enzyme N6-(lipoyl)lysine. Enzyme N6-(dihydrolipoyl)lysine + NAD+ <=> Enzyme N6-(lipoyl)lysine + NADH + H+ (R07618, EC 1.8.1.4). Catalysed by dihydrolipoyl dehydrogenase: lpdA (O7608_15075).
  Succinate <=> Succinyl-CoA. ATP + Succinate + CoA <=> ADP + Orthophosphate + Succinyl-CoA (R00405, EC 6.2.1.5). Catalysed by succinyl-CoA synthetase alpha subunit: sucD (O7608_08460); succinyl-CoA synthetase beta subunit: sucC (O7608_08455).
